Organism: Digitaria exilis
Source: MapMan bin assignment (PLAZA 5.0)

Genes assigned to this bin (8):
Dexi9A01G0024650 Dexi9A01G0024660 Dexi9A01G0024670 Dexi9A01G0034280 Dexi9B01G0023460 Dexi9B01G0023470 Dexi9B01G0023480 Dexi9B01G0033040

MapMan bin: Amino acid metabolism > biosynthesis > aspartate family > aspartate-derived amino acids > methionine > transsulfuration pathway > cystathionine gamma-synthase
Identifier: 4.1.2.2.6.1.1
Parent bin: Amino acid metabolism > biosynthesis > aspartate family > aspartate-derived amino acids > methionine > transsulfuration pathway
